Glutathione biosynthesis in Plasmodium berghei ANKA

Class: Sulfur metabolism. Proteins placed by automatic annotation (unreviewed entries).

Sub-pathway: glutathione from L-cysteine and L-glutamate
Step 2 of 2: glutathione synthase (EC 6.3.2.3). Genes: PBANKA_1111800 (A0A509ANX2)
  gamma-L-glutamyl-L-cysteine + glycine + ATP = glutathione + ADP + phosphate + H(+) [RHEA:13557]

Not placed at a step:
Other members. Genes: PBANKA_0819800 (A0A509AJ34)
